Thiamine metabolism - Blastococcus montanus
KEGG pathway bmon00730
Organism: Blastococcus montanus (Prokaryotes > Bacteria > Actinomycetota > Blastococcus)
Derived from the reference map by orthology, which does not show that the pathway is active here.
Only part of this genome's gene assignments is listed here.
Class: Metabolism > Metabolism of cofactors and vitamins

## Reactions
* 1-Deoxy-D-xylulose 5-phosphate + Iminoglycine + Thiocarboxy-[sulfur-carrier protein] => 2-[(2R,5Z)-2-Carboxy-4-methylthiazol-5(2H)-ylidene]ethyl phosphate. 1-Deoxy-D-xylulose 5-phosphate + Iminoglycine + Thiocarboxy-[sulfur-carrier protein] <=> 2-[(2R,5Z)-2-Carboxy-4-methylthiazol-5(2H)-ylidene]ethyl phosphate + Sulfur-carrier protein + 2 H2O (R10247, EC 2.8.1.10). Catalysed by thiazole synthase: ABDB74_00375.
* 4-Amino-2-methyl-5-(phosphooxymethyl)pyrimidine => 4-Amino-5-hydroxymethyl-2-methylpyrimidine diphosphate. ATP + 4-Amino-2-methyl-5-(phosphooxymethyl)pyrimidine <=> ADP + 4-Amino-5-hydroxymethyl-2-methylpyrimidine diphosphate (R04509, EC 2.7.4.7). Catalysed by hydroxymethylpyrimidine/phosphomethylpyrimidine kinase: thiD (ABDB74_20425).
* Glycine => Iminoglycine. Glycine + Oxygen <=> Iminoglycine + Hydrogen peroxide (R07463, EC 1.4.3.19). Catalysed by glycine oxidase: thiO (ABDB74_00385).
* Thiamin monophosphate => Thiamine. Thiamin monophosphate + H2O <=> Thiamine + Orthophosphate (R02135, EC 3.1.3.100). Catalysed by ribosome biogenesis GTPase / thiamine phosphate phosphatase: rsgA (ABDB74_16545).
* 4-Amino-5-hydroxymethyl-2-methylpyrimidine => 4-Amino-2-methyl-5-(phosphooxymethyl)pyrimidine. ATP + 4-Amino-5-hydroxymethyl-2-methylpyrimidine <=> ADP + 4-Amino-2-methyl-5-(phosphooxymethyl)pyrimidine (R03471, EC 2.7.1.49). Catalysed by hydroxymethylpyrimidine/phosphomethylpyrimidine kinase: thiD.
* Thiamin diphosphate => Thiamin monophosphate. Thiamin diphosphate + H2O <=> Thiamin monophosphate + Orthophosphate (R00615, EC 3.6.1.-). Catalysed by ribosome biogenesis GTPase / thiamine phosphate phosphatase: rsgA.
* N-Formyl-4-amino-5-aminomethyl-2-methylpyrimidine => 4-Amino-5-aminomethyl-2-methylpyrimidine. N-Formyl-4-amino-5-aminomethyl-2-methylpyrimidine + H2O <=> 4-Amino-5-aminomethyl-2-methylpyrimidine + Formate (R11313, EC 3.5.1.-). Catalysed by formylaminopyrimidine deformylase / aminopyrimidine aminohydrolase: ABDB74_00400.
* 4-Amino-5-aminomethyl-2-methylpyrimidine => 4-Amino-5-hydroxymethyl-2-methylpyrimidine. 4-Amino-5-aminomethyl-2-methylpyrimidine + H2O <=> 4-Amino-5-hydroxymethyl-2-methylpyrimidine + Ammonia (R09993, EC 3.5.99.-). Catalysed by formylaminopyrimidine deformylase / aminopyrimidine aminohydrolase: ABDB74_00400.
* D-Glyceraldehyde 3-phosphate + Pyruvate => 1-Deoxy-D-xylulose 5-phosphate. Pyruvate + D-Glyceraldehyde 3-phosphate <=> 1-Deoxy-D-xylulose 5-phosphate + CO2 (R05636, EC 2.2.1.7). Catalysed by 1-deoxy-D-xylulose-5-phosphate synthase: dxs (ABDB74_13050).
